# Vesicle trafficking > endocytic trafficking > Retromer-mediated protein recycling > Retromer complex > component VPS26

Organism: Malus domestica
Source: MapMan bin assignment (PLAZA 5.0)

Genes assigned to this bin (2):
- MD01G1225600
- MD07G1296100

Identifier: 22.4.2.1.3
Parent bin: Vesicle trafficking > endocytic trafficking > Retromer-mediated protein recycling > Retromer complex
